Alginate biosynthesis in Streptomyces stelliscabiei

Class: Glycan biosynthesis. Proteins placed by automatic annotation (unreviewed entries).

Other members. Genes: H4687_006963 (A0A8I0PBZ4)
